Tricarboxylic acid cycle in Bifidobacterium adolescentis ATCC 15703

Class: Carbohydrate metabolism. Proteins placed by automatic annotation (unreviewed entries).

Sub-pathway: isocitrate from oxaloacetate
Step 1 of 2: citrate synthase (unknown stereospecificity) (EC 2.3.3.16); citrate (Si)-synthase (EC 2.3.3.1). Genes: gltA2 (BAD_0460, A1A0K8)
  oxaloacetate + acetyl-CoA + H2O = citrate + CoA + H(+) [RHEA:16845]
Step 2 of 2: aconitate hydratase (EC 4.2.1.3); 2-methylisocitrate dehydratase (EC 4.2.1.99). Genes: acn (BAD_1052, A1A2A0)
  citrate = D-threo-isocitrate [RHEA:10336]
  (2S,3R)-3-hydroxybutane-1,2,3-tricarboxylate = 2-methyl-cis-aconitate + H2O [RHEA:17941]

Sub-pathway: succinate from succinyl-CoA (ligase route)
Step 1 of 1: succinate--CoA ligase (ADP-forming) (EC 6.2.1.5); succinate--CoA ligase (GDP-forming) (EC 6.2.1.4). Genes: sucC (BAD_0808, A1A1K6), sucD (BAD_0809, A1A1K7)
  succinate + ATP + CoA = succinyl-CoA + ADP + phosphate [RHEA:17661]
  GTP + succinate + CoA = succinyl-CoA + GDP + phosphate [RHEA:22120]
